Organism: Pelistega europaea. Proteins placed by automatic annotation (unreviewed entries).

Sub-pathway: GMP from XMP (L-Gln route)
Step 1 of 1: GMP synthase (glutamine-hydrolyzing) (EC 6.3.5.2). Genes: guaA (HKX40_09340, A0A7Y4LDB4)
  XMP + L-glutamine + ATP + H2O = GMP + L-glutamate + AMP + diphosphate + 2 H(+) [RHEA:11680]

Pathway: GMP biosynthesis (purine metabolism) in Pelistega europaea.
